Pentose and glucuronate interconversions - Pseudoalteromonas rubra
KEGG pathway prr00040
Organism: Pseudoalteromonas rubra (Prokaryotes > Bacteria > other Gammaproteobacteria > Pseudoalteromonas)
Derived from the reference map by orthology, which does not show that the pathway is active here.
Class: Metabolism > Carbohydrate metabolism

[Reactions]
  UDP-glucose <=> UDP-glucuronate. UDP-glucose + H2O + 2 NAD+ <=> UDP-glucuronate + 2 NADH + 2 H+ (R00286, EC 1.1.1.22). Catalysed by UDPglucose 6-dehydrogenase: AT705_09910.
  D-Glucose 1-phosphate => UDP-glucose. UTP + D-Glucose 1-phosphate <=> Diphosphate + UDP-glucose (R00289, EC 2.7.7.9). Catalysed by UTP--glucose-1-phosphate uridylyltransferase: AT705_09575.
  2,5-Dioxopentanoate => 2-Oxoglutarate. 2,5-Dioxopentanoate + NADP+ + H2O <=> 2-Oxoglutarate + NADPH + H+ (R00264, EC 1.2.1.26). Catalysed by 2,5-dioxopentanoate dehydrogenase: AT705_00795, AT705_23300.
  D-Ribulose 5-phosphate <=> D-Xylulose 5-phosphate (R01529, EC 5.1.3.1). Catalysed by ribulose-phosphate 3-epimerase: AT705_13095.
